Organism: Paracoccus alkanivorans. Proteins placed by automatic annotation (unreviewed entries).

Member: L-rhamnose mutarotase (EC 5.1.3.32). Genes: rhaM (C9E81_01205, A0A3M0MM69)
  alpha-L-rhamnose = beta-L-rhamnose [RHEA:25584]

Pathway: L-rhamnose metabolism (carbohydrate metabolism) in Paracoccus alkanivorans.
